Regulon: PGSC0003DMG400015692 targets (part 3 of 4)
Species: Solanum tuberosum
Database: PlantRegMap
Method: promoter scan with the factor's binding motif, no further support

Genes with the motif in their promoter, continued:
PGSC0003DMG400023391, PGSC0003DMG400023392, PGSC0003DMG400023400, PGSC0003DMG400023402, PGSC0003DMG400023405, PGSC0003DMG400023413, PGSC0003DMG400023429, PGSC0003DMG400023432, PGSC0003DMG400023457, PGSC0003DMG400023463, PGSC0003DMG400023470, PGSC0003DMG400023477, PGSC0003DMG400023490, PGSC0003DMG400023492, PGSC0003DMG400023495, PGSC0003DMG400023514, PGSC0003DMG400023524, PGSC0003DMG400023525, PGSC0003DMG400023534, PGSC0003DMG400023543, PGSC0003DMG400023547, PGSC0003DMG400023561, PGSC0003DMG400023567, PGSC0003DMG400023570, PGSC0003DMG400023574,
PGSC0003DMG400023607, PGSC0003DMG400023615, PGSC0003DMG400023617, PGSC0003DMG400023633, PGSC0003DMG400023634, PGSC0003DMG400023646, PGSC0003DMG400023652, PGSC0003DMG400023660, PGSC0003DMG400023678, PGSC0003DMG400023684, PGSC0003DMG400023686, PGSC0003DMG400023687, PGSC0003DMG400023691, PGSC0003DMG400023697, PGSC0003DMG400023715, PGSC0003DMG400023719, PGSC0003DMG400023729, PGSC0003DMG400023743, PGSC0003DMG400023747, PGSC0003DMG400023750, PGSC0003DMG400023767, PGSC0003DMG400023771, PGSC0003DMG400023773, PGSC0003DMG400023817, PGSC0003DMG400023819,
PGSC0003DMG400023834, PGSC0003DMG400023836, PGSC0003DMG400023839, PGSC0003DMG400023843, PGSC0003DMG400023846, PGSC0003DMG400023854, PGSC0003DMG400023862, PGSC0003DMG400023864, PGSC0003DMG400023868, PGSC0003DMG400023877, PGSC0003DMG400023891, PGSC0003DMG400023914, PGSC0003DMG400023923, PGSC0003DMG400023932, PGSC0003DMG400023943, PGSC0003DMG400023957, PGSC0003DMG400023964, PGSC0003DMG400023965, PGSC0003DMG400023966, PGSC0003DMG400023970, PGSC0003DMG400023973, PGSC0003DMG400023977, PGSC0003DMG400023983, PGSC0003DMG400023995, PGSC0003DMG400024008,
PGSC0003DMG400024019, PGSC0003DMG400024023, PGSC0003DMG400024024, PGSC0003DMG400024028, PGSC0003DMG400024040, PGSC0003DMG400024043, PGSC0003DMG400024058, PGSC0003DMG400024061, PGSC0003DMG400024067, PGSC0003DMG400024069, PGSC0003DMG400024070, PGSC0003DMG400024083, PGSC0003DMG400024089, PGSC0003DMG400024102, PGSC0003DMG400024109, PGSC0003DMG400024127, PGSC0003DMG400024145, PGSC0003DMG400024148, PGSC0003DMG400024153, PGSC0003DMG400024160, PGSC0003DMG400024180, PGSC0003DMG400024229, PGSC0003DMG400024241, PGSC0003DMG400024248, PGSC0003DMG400024255,
PGSC0003DMG400024259, PGSC0003DMG400024265, PGSC0003DMG400024273, PGSC0003DMG400024274, PGSC0003DMG400024277, PGSC0003DMG400024282, PGSC0003DMG400024285, PGSC0003DMG400024300, PGSC0003DMG400024307, PGSC0003DMG400024338, PGSC0003DMG400024341, PGSC0003DMG400024349, PGSC0003DMG400024366, PGSC0003DMG400024368, PGSC0003DMG400024394, PGSC0003DMG400024397, PGSC0003DMG400024414, PGSC0003DMG400024416, PGSC0003DMG400024426, PGSC0003DMG400024464, PGSC0003DMG400024488, PGSC0003DMG400024491, PGSC0003DMG400024494, PGSC0003DMG400024498, PGSC0003DMG400024500,
PGSC0003DMG400024521, PGSC0003DMG400024527, PGSC0003DMG400024530, PGSC0003DMG400024542, PGSC0003DMG400024551, PGSC0003DMG400024552, PGSC0003DMG400024559, PGSC0003DMG400024560, PGSC0003DMG400024588, PGSC0003DMG400024596, PGSC0003DMG400024601, PGSC0003DMG400024616, PGSC0003DMG400024617, PGSC0003DMG400024618, PGSC0003DMG400024619, PGSC0003DMG400024627, PGSC0003DMG400024628, PGSC0003DMG400024638, PGSC0003DMG400024640, PGSC0003DMG400024671, PGSC0003DMG400024675, PGSC0003DMG400024695, PGSC0003DMG400024698, PGSC0003DMG400024703, PGSC0003DMG400024704,
PGSC0003DMG400024706, PGSC0003DMG400024713, PGSC0003DMG400024721, PGSC0003DMG400024733, PGSC0003DMG400024740, PGSC0003DMG400024760, PGSC0003DMG400024763, PGSC0003DMG400024768, PGSC0003DMG400024776, PGSC0003DMG400024777, PGSC0003DMG400024781, PGSC0003DMG400024782, PGSC0003DMG400024796, PGSC0003DMG400024800, PGSC0003DMG400024802, PGSC0003DMG400024810, PGSC0003DMG400024819, PGSC0003DMG400024827, PGSC0003DMG400024875, PGSC0003DMG400024883, PGSC0003DMG400024884, PGSC0003DMG400024895, PGSC0003DMG400024898, PGSC0003DMG400024928, PGSC0003DMG400024929,
PGSC0003DMG400024931, PGSC0003DMG400024937, PGSC0003DMG400024948, PGSC0003DMG400024953, PGSC0003DMG400024955, PGSC0003DMG400024964, PGSC0003DMG400024970, PGSC0003DMG400024973, PGSC0003DMG400024977, PGSC0003DMG400024979, PGSC0003DMG400024983, PGSC0003DMG400024991, PGSC0003DMG400024993, PGSC0003DMG400025000, PGSC0003DMG400025006, PGSC0003DMG400025015, PGSC0003DMG400025016, PGSC0003DMG400025019, PGSC0003DMG400025020, PGSC0003DMG400025025, PGSC0003DMG400025027, PGSC0003DMG400025052, PGSC0003DMG400025061, PGSC0003DMG400025071, PGSC0003DMG400025072,
PGSC0003DMG400025085, PGSC0003DMG400025095, PGSC0003DMG400025105, PGSC0003DMG400025112, PGSC0003DMG400025115, PGSC0003DMG400025131, PGSC0003DMG400025139, PGSC0003DMG400025143, PGSC0003DMG400025156, PGSC0003DMG400025163, PGSC0003DMG400025165, PGSC0003DMG400025192, PGSC0003DMG400025206, PGSC0003DMG400025221, PGSC0003DMG400025222, PGSC0003DMG400025253, PGSC0003DMG400025273, PGSC0003DMG400025281, PGSC0003DMG400025283, PGSC0003DMG400025309, PGSC0003DMG400025310, PGSC0003DMG400025316, PGSC0003DMG400025327, PGSC0003DMG400025328, PGSC0003DMG400025330,
PGSC0003DMG400025379, PGSC0003DMG400025388, PGSC0003DMG400025405, PGSC0003DMG400025420, PGSC0003DMG400025465, PGSC0003DMG400025471, PGSC0003DMG400025472, PGSC0003DMG400025511, PGSC0003DMG400025513, PGSC0003DMG400025523, PGSC0003DMG400025530, PGSC0003DMG400025535, PGSC0003DMG400025542, PGSC0003DMG400025564, PGSC0003DMG400025576, PGSC0003DMG400025579, PGSC0003DMG400025582, PGSC0003DMG400025593, PGSC0003DMG400025614, PGSC0003DMG400025616, PGSC0003DMG400025621, PGSC0003DMG400025637, PGSC0003DMG400025664, PGSC0003DMG400025687, PGSC0003DMG400025699,
PGSC0003DMG400025700, PGSC0003DMG400025706, PGSC0003DMG400025716, PGSC0003DMG400025731, PGSC0003DMG400025734, PGSC0003DMG400025738, PGSC0003DMG400025746, PGSC0003DMG400025757, PGSC0003DMG400025761, PGSC0003DMG400025765, PGSC0003DMG400025769, PGSC0003DMG400025781, PGSC0003DMG400025783, PGSC0003DMG400025787, PGSC0003DMG400025790, PGSC0003DMG400025792, PGSC0003DMG400025793, PGSC0003DMG400025799, PGSC0003DMG400025815, PGSC0003DMG400025835, PGSC0003DMG400025864, PGSC0003DMG400025867, PGSC0003DMG400025882, PGSC0003DMG400025924, PGSC0003DMG400025926,
PGSC0003DMG400025935, PGSC0003DMG400025948, PGSC0003DMG400025954, PGSC0003DMG400025957, PGSC0003DMG400025967, PGSC0003DMG400025973, PGSC0003DMG400025978, PGSC0003DMG400025982, PGSC0003DMG400025984, PGSC0003DMG400025985, PGSC0003DMG400025987, PGSC0003DMG400025991, PGSC0003DMG400025998, PGSC0003DMG400026014, PGSC0003DMG400026036, PGSC0003DMG400026037, PGSC0003DMG400026052, PGSC0003DMG400026069, PGSC0003DMG400026070, PGSC0003DMG400026101, PGSC0003DMG400026107, PGSC0003DMG400026114, PGSC0003DMG400026115, PGSC0003DMG400026126, PGSC0003DMG400026141,
PGSC0003DMG400026163, PGSC0003DMG400026176, PGSC0003DMG400026179, PGSC0003DMG400026191, PGSC0003DMG400026192, PGSC0003DMG400026249, PGSC0003DMG400026256, PGSC0003DMG400026259, PGSC0003DMG400026260, PGSC0003DMG400026261, PGSC0003DMG400026262, PGSC0003DMG400026273, PGSC0003DMG400026278, PGSC0003DMG400026291, PGSC0003DMG400026307, PGSC0003DMG400026318, PGSC0003DMG400026319, PGSC0003DMG400026323, PGSC0003DMG400026344, PGSC0003DMG400026354, PGSC0003DMG400026357, PGSC0003DMG400026382, PGSC0003DMG400026384, PGSC0003DMG400026394, PGSC0003DMG400026395,
PGSC0003DMG400026397, PGSC0003DMG400026398, PGSC0003DMG400026406, PGSC0003DMG400026442, PGSC0003DMG400026444, PGSC0003DMG400026445, PGSC0003DMG400026455, PGSC0003DMG400026458, PGSC0003DMG400026463, PGSC0003DMG400026472, PGSC0003DMG400026475, PGSC0003DMG400026477, PGSC0003DMG400026507, PGSC0003DMG400026510, PGSC0003DMG400026521, PGSC0003DMG400026524, PGSC0003DMG400026528, PGSC0003DMG400026529, PGSC0003DMG400026537, PGSC0003DMG400026564, PGSC0003DMG400026592, PGSC0003DMG400026596, PGSC0003DMG400026604, PGSC0003DMG400026609, PGSC0003DMG400026626,
PGSC0003DMG400026644, PGSC0003DMG400026651, PGSC0003DMG400026653, PGSC0003DMG400026690, PGSC0003DMG400026692, PGSC0003DMG400026701, PGSC0003DMG400026724, PGSC0003DMG400026732, PGSC0003DMG400026738, PGSC0003DMG400026808, PGSC0003DMG400026809, PGSC0003DMG400026829, PGSC0003DMG400026847, PGSC0003DMG400026867, PGSC0003DMG400026903, PGSC0003DMG400026912, PGSC0003DMG400026916, PGSC0003DMG400026945, PGSC0003DMG400026946, PGSC0003DMG400026957, PGSC0003DMG400026959, PGSC0003DMG400026962, PGSC0003DMG400026986, PGSC0003DMG400026995, PGSC0003DMG400027005,
PGSC0003DMG400027018, PGSC0003DMG400027046, PGSC0003DMG400027055, PGSC0003DMG400027057, PGSC0003DMG400027063, PGSC0003DMG400027087, PGSC0003DMG400027093, PGSC0003DMG400027094, PGSC0003DMG400027120, PGSC0003DMG400027129, PGSC0003DMG400027137, PGSC0003DMG400027139, PGSC0003DMG400027144, PGSC0003DMG400027157, PGSC0003DMG400027180, PGSC0003DMG400027194, PGSC0003DMG400027195, PGSC0003DMG400027199, PGSC0003DMG400027204, PGSC0003DMG400027207, PGSC0003DMG400027211, PGSC0003DMG400027217, PGSC0003DMG400027222, PGSC0003DMG400027227, PGSC0003DMG400027234,
PGSC0003DMG400027255, PGSC0003DMG400027257, PGSC0003DMG400027260, PGSC0003DMG400027269, PGSC0003DMG400027274, PGSC0003DMG400027276, PGSC0003DMG400027301, PGSC0003DMG400027308, PGSC0003DMG400027332, PGSC0003DMG400027346, PGSC0003DMG400027347, PGSC0003DMG400027374, PGSC0003DMG400027377, PGSC0003DMG400027378, PGSC0003DMG400027381, PGSC0003DMG400027382, PGSC0003DMG400027414, PGSC0003DMG400027429, PGSC0003DMG400027431, PGSC0003DMG400027433, PGSC0003DMG400027440, PGSC0003DMG400027446, PGSC0003DMG400027448, PGSC0003DMG400027453, PGSC0003DMG400027472,
PGSC0003DMG400027493, PGSC0003DMG400027507, PGSC0003DMG400027512, PGSC0003DMG400027522, PGSC0003DMG400027546, PGSC0003DMG400027574, PGSC0003DMG400027583, PGSC0003DMG400027585, PGSC0003DMG400027595, PGSC0003DMG400027669, PGSC0003DMG400027675, PGSC0003DMG400027690, PGSC0003DMG400027699, PGSC0003DMG400027701, PGSC0003DMG400027702, PGSC0003DMG400027711, PGSC0003DMG400027718, PGSC0003DMG400027723, PGSC0003DMG400027732, PGSC0003DMG400027741, PGSC0003DMG400027742, PGSC0003DMG400027746, PGSC0003DMG400027752, PGSC0003DMG400027764, PGSC0003DMG400027773,
PGSC0003DMG400027777, PGSC0003DMG400027785, PGSC0003DMG400027786, PGSC0003DMG400027787, PGSC0003DMG400027791, PGSC0003DMG400027797, PGSC0003DMG400027799, PGSC0003DMG400027819, PGSC0003DMG400027834, PGSC0003DMG400027839, PGSC0003DMG400027841, PGSC0003DMG400027848, PGSC0003DMG400027890, PGSC0003DMG400027891, PGSC0003DMG400027892, PGSC0003DMG400027898, PGSC0003DMG400027905, PGSC0003DMG400027920, PGSC0003DMG400027930, PGSC0003DMG400027944, PGSC0003DMG400027963, PGSC0003DMG400027982, PGSC0003DMG400027985, PGSC0003DMG400028004, PGSC0003DMG400028013,
PGSC0003DMG400028014, PGSC0003DMG400028024, PGSC0003DMG400028100, PGSC0003DMG400028103, PGSC0003DMG400028111, PGSC0003DMG400028114, PGSC0003DMG400028134, PGSC0003DMG400028147, PGSC0003DMG400028155, PGSC0003DMG400028167, PGSC0003DMG400028177, PGSC0003DMG400028191, PGSC0003DMG400028192, PGSC0003DMG400028206, PGSC0003DMG400028222, PGSC0003DMG400028228, PGSC0003DMG400028243, PGSC0003DMG400028272, PGSC0003DMG400028284, PGSC0003DMG400028312, PGSC0003DMG400028316, PGSC0003DMG400028323, PGSC0003DMG400028330, PGSC0003DMG400028335, PGSC0003DMG400028337,
PGSC0003DMG400028345, PGSC0003DMG400028346, PGSC0003DMG400028348, PGSC0003DMG400028359, PGSC0003DMG400028363, PGSC0003DMG400028364, PGSC0003DMG400028378, PGSC0003DMG400028390, PGSC0003DMG400028401, PGSC0003DMG400028416, PGSC0003DMG400028421, PGSC0003DMG400028428, PGSC0003DMG400028431, PGSC0003DMG400028438, PGSC0003DMG400028460, PGSC0003DMG400028463, PGSC0003DMG400028469, PGSC0003DMG400028474, PGSC0003DMG400028476, PGSC0003DMG400028480, PGSC0003DMG400028482, PGSC0003DMG400028520, PGSC0003DMG400028548, PGSC0003DMG400028550, PGSC0003DMG400028581,
PGSC0003DMG400028589, PGSC0003DMG400028605, PGSC0003DMG400028606, PGSC0003DMG400028611, PGSC0003DMG400028631, PGSC0003DMG400028638, PGSC0003DMG400028643, PGSC0003DMG400028666, PGSC0003DMG400028671, PGSC0003DMG400028675, PGSC0003DMG400028676, PGSC0003DMG400028730, PGSC0003DMG400028748, PGSC0003DMG400028757, PGSC0003DMG400028777, PGSC0003DMG400028792, PGSC0003DMG400028799, PGSC0003DMG400028801, PGSC0003DMG400028815, PGSC0003DMG400028817, PGSC0003DMG400028823, PGSC0003DMG400028832, PGSC0003DMG400028839, PGSC0003DMG400028850, PGSC0003DMG400028857,
PGSC0003DMG400028863, PGSC0003DMG400028882, PGSC0003DMG400028884, PGSC0003DMG400028886, PGSC0003DMG400028898, PGSC0003DMG400028910, PGSC0003DMG400028924, PGSC0003DMG400028928, PGSC0003DMG400028948, PGSC0003DMG400028949, PGSC0003DMG400028951, PGSC0003DMG400028968, PGSC0003DMG400028976, PGSC0003DMG400028981, PGSC0003DMG400028983, PGSC0003DMG400029030, PGSC0003DMG400029033, PGSC0003DMG400029041, PGSC0003DMG400029048, PGSC0003DMG400029050, PGSC0003DMG400029061, PGSC0003DMG400029068, PGSC0003DMG400029072, PGSC0003DMG400029073, PGSC0003DMG400029087,
PGSC0003DMG400029094, PGSC0003DMG400029098, PGSC0003DMG400029105, PGSC0003DMG400029107, PGSC0003DMG400029118, PGSC0003DMG400029144, PGSC0003DMG400029147, PGSC0003DMG400029162, PGSC0003DMG400029165, PGSC0003DMG400029171, PGSC0003DMG400029186, PGSC0003DMG400029193, PGSC0003DMG400029194, PGSC0003DMG400029218, PGSC0003DMG400029219, PGSC0003DMG400029221, PGSC0003DMG400029242, PGSC0003DMG400029252, PGSC0003DMG400029270, PGSC0003DMG400029271, PGSC0003DMG400029277, PGSC0003DMG400029281, PGSC0003DMG400029283, PGSC0003DMG400029313, PGSC0003DMG400029315,
PGSC0003DMG400029323, PGSC0003DMG400029334, PGSC0003DMG400029336, PGSC0003DMG400029338, PGSC0003DMG400029371, PGSC0003DMG400029374, PGSC0003DMG400029415, PGSC0003DMG400029420, PGSC0003DMG400029424, PGSC0003DMG400029426, PGSC0003DMG400029428, PGSC0003DMG400029453, PGSC0003DMG400029466, PGSC0003DMG400029481, PGSC0003DMG400029483, PGSC0003DMG400029498, PGSC0003DMG400029502, PGSC0003DMG400029510, PGSC0003DMG400029513, PGSC0003DMG400029522, PGSC0003DMG400029549, PGSC0003DMG400029556, PGSC0003DMG400029561, PGSC0003DMG400029562, PGSC0003DMG400029574,
PGSC0003DMG400029586, PGSC0003DMG400029625, PGSC0003DMG400029638, PGSC0003DMG400029642, PGSC0003DMG400029643, PGSC0003DMG400029653, PGSC0003DMG400029659, PGSC0003DMG400029660, PGSC0003DMG400029664, PGSC0003DMG400029706, PGSC0003DMG400029712, PGSC0003DMG400029721, PGSC0003DMG400029722, PGSC0003DMG400029723, PGSC0003DMG400029725, PGSC0003DMG400029735, PGSC0003DMG400029745, PGSC0003DMG400029748, PGSC0003DMG400029753, PGSC0003DMG400029765, PGSC0003DMG400029769, PGSC0003DMG400029770, PGSC0003DMG400029774, PGSC0003DMG400029777, PGSC0003DMG400029779,
PGSC0003DMG400029788, PGSC0003DMG400029800, PGSC0003DMG400029810, PGSC0003DMG400029822, PGSC0003DMG400029827, PGSC0003DMG400029832, PGSC0003DMG400029833, PGSC0003DMG400029837, PGSC0003DMG400029840, PGSC0003DMG400029842, PGSC0003DMG400029879, PGSC0003DMG400029893, PGSC0003DMG400029895, PGSC0003DMG400029898, PGSC0003DMG400029931, PGSC0003DMG400029937, PGSC0003DMG400029948, PGSC0003DMG400029952, PGSC0003DMG400029960, PGSC0003DMG400029970, PGSC0003DMG400029983, PGSC0003DMG400029993, PGSC0003DMG400030045, PGSC0003DMG400030050, PGSC0003DMG400030053,
PGSC0003DMG400030082, PGSC0003DMG400030086, PGSC0003DMG400030102, PGSC0003DMG400030125, PGSC0003DMG400030128, PGSC0003DMG400030138, PGSC0003DMG400030170, PGSC0003DMG400030171, PGSC0003DMG400030183, PGSC0003DMG400030186, PGSC0003DMG400030199, PGSC0003DMG400030200, PGSC0003DMG400030217, PGSC0003DMG400030226, PGSC0003DMG400030232, PGSC0003DMG400030255, PGSC0003DMG400030270, PGSC0003DMG400030274, PGSC0003DMG400030307, PGSC0003DMG400030311, PGSC0003DMG400030314, PGSC0003DMG400030318, PGSC0003DMG400030319, PGSC0003DMG400030327, PGSC0003DMG400030332,
PGSC0003DMG400030352, PGSC0003DMG400030359, PGSC0003DMG400030363, PGSC0003DMG400030373, PGSC0003DMG400030376, PGSC0003DMG400030405, PGSC0003DMG400030407, PGSC0003DMG400030410, PGSC0003DMG400030413, PGSC0003DMG400030414, PGSC0003DMG400030415, PGSC0003DMG400030428, PGSC0003DMG400030431, PGSC0003DMG400030451, PGSC0003DMG400030461, PGSC0003DMG400030472, PGSC0003DMG400030485, PGSC0003DMG400030486, PGSC0003DMG400030495, PGSC0003DMG400030502, PGSC0003DMG400030503, PGSC0003DMG400030507, PGSC0003DMG400030509, PGSC0003DMG400030511, PGSC0003DMG400030513,
PGSC0003DMG400030537, PGSC0003DMG400030541, PGSC0003DMG400030553, PGSC0003DMG400030554, PGSC0003DMG400030563, PGSC0003DMG400030596, PGSC0003DMG400030616, PGSC0003DMG400030624, PGSC0003DMG400030656, PGSC0003DMG400030663, PGSC0003DMG400030675, PGSC0003DMG400030683, PGSC0003DMG400030696, PGSC0003DMG400030701, PGSC0003DMG400030719, PGSC0003DMG400030735, PGSC0003DMG400030737, PGSC0003DMG400030739, PGSC0003DMG400030765, PGSC0003DMG400030801, PGSC0003DMG400030804, PGSC0003DMG400030808, PGSC0003DMG400030809, PGSC0003DMG400030829, PGSC0003DMG400030843,
PGSC0003DMG400030864, PGSC0003DMG400030869, PGSC0003DMG400030880, PGSC0003DMG400030882, PGSC0003DMG400030931, PGSC0003DMG400030946, PGSC0003DMG400030947, PGSC0003DMG400030948, PGSC0003DMG400030949, PGSC0003DMG400030951, PGSC0003DMG400030952, PGSC0003DMG400030957, PGSC0003DMG400030959, PGSC0003DMG400030960, PGSC0003DMG400030975, PGSC0003DMG400030991, PGSC0003DMG400030996, PGSC0003DMG400031000, PGSC0003DMG400031065, PGSC0003DMG400031080, PGSC0003DMG400031085, PGSC0003DMG400031087, PGSC0003DMG400031091, PGSC0003DMG400031100, PGSC0003DMG400031104,
PGSC0003DMG400031108, PGSC0003DMG400031111, PGSC0003DMG400031112, PGSC0003DMG400031114, PGSC0003DMG400031117, PGSC0003DMG400031119, PGSC0003DMG400031129, PGSC0003DMG400031136, PGSC0003DMG400031141, PGSC0003DMG400031151, PGSC0003DMG400031162, PGSC0003DMG400031185, PGSC0003DMG400031194, PGSC0003DMG400031195, PGSC0003DMG400031219, PGSC0003DMG400031233, PGSC0003DMG400031250, PGSC0003DMG400031259, PGSC0003DMG400031267, PGSC0003DMG400031277, PGSC0003DMG400031279, PGSC0003DMG400031281, PGSC0003DMG400031282, PGSC0003DMG400031289, PGSC0003DMG400031295,
PGSC0003DMG400031296, PGSC0003DMG400031301, PGSC0003DMG400031313, PGSC0003DMG400031315, PGSC0003DMG400031332, PGSC0003DMG400031346, PGSC0003DMG400031349, PGSC0003DMG400031378, PGSC0003DMG400031430, PGSC0003DMG400031461, PGSC0003DMG400031466, PGSC0003DMG400031473, PGSC0003DMG400031737, PGSC0003DMG400031743, PGSC0003DMG400031753, PGSC0003DMG400031758, PGSC0003DMG400031770, PGSC0003DMG400031773, PGSC0003DMG400031800, PGSC0003DMG400031802, PGSC0003DMG400031808, PGSC0003DMG400031814, PGSC0003DMG400031815, PGSC0003DMG400031831, PGSC0003DMG400031858,
PGSC0003DMG400031863, PGSC0003DMG400032103, PGSC0003DMG400032104, PGSC0003DMG400032131, PGSC0003DMG400032138, PGSC0003DMG400032144, PGSC0003DMG400032160, PGSC0003DMG400032166, PGSC0003DMG400032168, PGSC0003DMG400032180, PGSC0003DMG400032199, PGSC0003DMG400032215, PGSC0003DMG400032229, PGSC0003DMG400032241, PGSC0003DMG400032257, PGSC0003DMG400032261, PGSC0003DMG400032274, PGSC0003DMG400032275, PGSC0003DMG400032276, PGSC0003DMG400032496, PGSC0003DMG400032498, PGSC0003DMG400032519, PGSC0003DMG400032521, PGSC0003DMG400032537, PGSC0003DMG400032541,
PGSC0003DMG400032543, PGSC0003DMG400032544, PGSC0003DMG400032781, PGSC0003DMG400032787, PGSC0003DMG400032791, PGSC0003DMG400032794, PGSC0003DMG400032808, PGSC0003DMG400032818, PGSC0003DMG400032821, PGSC0003DMG400033031, PGSC0003DMG400033038, PGSC0003DMG400033042, PGSC0003DMG400033046, PGSC0003DMG400033055, PGSC0003DMG400033056, PGSC0003DMG400033060, PGSC0003DMG400033077, PGSC0003DMG400033120, PGSC0003DMG400033138, PGSC0003DMG400033141, PGSC0003DMG400033576, PGSC0003DMG400033592, PGSC0003DMG400033617, PGSC0003DMG400033632, PGSC0003DMG400033637,
PGSC0003DMG400033643, PGSC0003DMG400033649, PGSC0003DMG400033659, PGSC0003DMG400033685, PGSC0003DMG400033687, PGSC0003DMG400033876, PGSC0003DMG400033889, PGSC0003DMG400033905, PGSC0003DMG400033912, PGSC0003DMG400033921, PGSC0003DMG400033929, PGSC0003DMG400033931, PGSC0003DMG400034096, PGSC0003DMG400034304, PGSC0003DMG400034312, PGSC0003DMG400034328, PGSC0003DMG400034331, PGSC0003DMG400034349, PGSC0003DMG400034377, PGSC0003DMG400034394, PGSC0003DMG400034395, PGSC0003DMG400034421, PGSC0003DMG400034426, PGSC0003DMG400034428, PGSC0003DMG400034453,
PGSC0003DMG400034461, PGSC0003DMG400034466, PGSC0003DMG400034494, PGSC0003DMG400034497, PGSC0003DMG400034510, PGSC0003DMG400034539, PGSC0003DMG400034554, PGSC0003DMG400034557, PGSC0003DMG400034558, PGSC0003DMG400034565, PGSC0003DMG400034579, PGSC0003DMG400034606, PGSC0003DMG400034635, PGSC0003DMG400034664, PGSC0003DMG400034668, PGSC0003DMG400034675, PGSC0003DMG400034677, PGSC0003DMG400034685, PGSC0003DMG400034740, PGSC0003DMG400034779, PGSC0003DMG400034784, PGSC0003DMG400034791, PGSC0003DMG400034827, PGSC0003DMG400034864, PGSC0003DMG400034882,
PGSC0003DMG400034895, PGSC0003DMG400034896, PGSC0003DMG400034905, PGSC0003DMG400034921, PGSC0003DMG400034923, PGSC0003DMG400034949, PGSC0003DMG400034956, PGSC0003DMG400034976, PGSC0003DMG400034980, PGSC0003DMG400034984, PGSC0003DMG400034990, PGSC0003DMG400034993, PGSC0003DMG400035004, PGSC0003DMG400035017, PGSC0003DMG400035052, PGSC0003DMG400035070, PGSC0003DMG400035072, PGSC0003DMG400035097, PGSC0003DMG400035100, PGSC0003DMG400035105, PGSC0003DMG400035124, PGSC0003DMG400035139, PGSC0003DMG400035152, PGSC0003DMG400035153, PGSC0003DMG400035154,
PGSC0003DMG400035195, PGSC0003DMG400035229, PGSC0003DMG400035235, PGSC0003DMG400035249, PGSC0003DMG400035251, PGSC0003DMG400035255, PGSC0003DMG400035259, PGSC0003DMG400035266, PGSC0003DMG400035268, PGSC0003DMG400035280, PGSC0003DMG400035305, PGSC0003DMG400035306, PGSC0003DMG400035337, PGSC0003DMG400035350, PGSC0003DMG400035351, PGSC0003DMG400035355, PGSC0003DMG400035377, PGSC0003DMG400035384, PGSC0003DMG400035397, PGSC0003DMG400035409, PGSC0003DMG400035412, PGSC0003DMG400035431, PGSC0003DMG400035463, PGSC0003DMG400035473, PGSC0003DMG400035478,
PGSC0003DMG400035480, PGSC0003DMG400035482, PGSC0003DMG400035486, PGSC0003DMG400035488, PGSC0003DMG400035531, PGSC0003DMG400035545, PGSC0003DMG400035559, PGSC0003DMG400035576, PGSC0003DMG400035581, PGSC0003DMG400035631, PGSC0003DMG400035637, PGSC0003DMG400035651, PGSC0003DMG400035659, PGSC0003DMG400035663, PGSC0003DMG400035690, PGSC0003DMG400035726, PGSC0003DMG400035731, PGSC0003DMG400035741, PGSC0003DMG400035751, PGSC0003DMG400035757, PGSC0003DMG400035759, PGSC0003DMG400035771, PGSC0003DMG400035772, PGSC0003DMG400035801, PGSC0003DMG400035831,
PGSC0003DMG400035837, PGSC0003DMG400035852, PGSC0003DMG400035861, PGSC0003DMG400035870, PGSC0003DMG400035883, PGSC0003DMG400035894, PGSC0003DMG400035937, PGSC0003DMG400035948, PGSC0003DMG400035963, PGSC0003DMG400035982, PGSC0003DMG400035985, PGSC0003DMG400035999, PGSC0003DMG400036011, PGSC0003DMG400036018, PGSC0003DMG400036024, PGSC0003DMG400036058, PGSC0003DMG400036072, PGSC0003DMG400036079, PGSC0003DMG400036134, PGSC0003DMG400036138, PGSC0003DMG400036141, PGSC0003DMG400036144, PGSC0003DMG400036155, PGSC0003DMG400036157, PGSC0003DMG400036183,
PGSC0003DMG400036212, PGSC0003DMG400036215, PGSC0003DMG400036243, PGSC0003DMG400036260, PGSC0003DMG400036266, PGSC0003DMG400036284, PGSC0003DMG400036287, PGSC0003DMG400036338, PGSC0003DMG400036346, PGSC0003DMG400036367, PGSC0003DMG400036371, PGSC0003DMG400036381, PGSC0003DMG400036386, PGSC0003DMG400036402, PGSC0003DMG400036409, PGSC0003DMG400036451, PGSC0003DMG400036456, PGSC0003DMG400036479, PGSC0003DMG400036484, PGSC0003DMG400036485, PGSC0003DMG400036507, PGSC0003DMG400036521, PGSC0003DMG400036522, PGSC0003DMG400036527, PGSC0003DMG400036542,
PGSC0003DMG400036566, PGSC0003DMG400036573, PGSC0003DMG400036575, PGSC0003DMG400036587, PGSC0003DMG400036592, PGSC0003DMG400036596, PGSC0003DMG400036598, PGSC0003DMG400036641, PGSC0003DMG400036676, PGSC0003DMG400036705, PGSC0003DMG400036709, PGSC0003DMG400036731, PGSC0003DMG400036760, PGSC0003DMG400036768, PGSC0003DMG400036779, PGSC0003DMG400036796, PGSC0003DMG400036806, PGSC0003DMG400036815, PGSC0003DMG400036830, PGSC0003DMG400036870, PGSC0003DMG400036880, PGSC0003DMG400036907, PGSC0003DMG400036924, PGSC0003DMG400036935, PGSC0003DMG400036968,
PGSC0003DMG400036991, PGSC0003DMG400037005, PGSC0003DMG400037007, PGSC0003DMG400037011, PGSC0003DMG400037029, PGSC0003DMG400037041, PGSC0003DMG400037042, PGSC0003DMG400037046, PGSC0003DMG400037049, PGSC0003DMG400037060, PGSC0003DMG400037065, PGSC0003DMG400037085, PGSC0003DMG400037104, PGSC0003DMG400037157, PGSC0003DMG400037180, PGSC0003DMG400037205, PGSC0003DMG400037226, PGSC0003DMG400037234, PGSC0003DMG400037278, PGSC0003DMG400037288, PGSC0003DMG400037297, PGSC0003DMG400037298, PGSC0003DMG400037301, PGSC0003DMG400037309, PGSC0003DMG400037348
